Organism: Lolium perenne
Source: MapMan bin assignment (PLAZA 5.0)

H/ACA small nucleolar ribonucleoprotein (snoRNP) complex (5):
V3.Lp_chr6_0G11806, V3.Lp_chr2_0G4066, V3.Lp_chr3_0G9090, V3.Lp_chr1_0G16932, V3.Lp_chr6_0G18658

Pseudouridine synthase (1):
V3.Lp_chr4_0G26184

MapMan bin: Protein biosynthesis > ribosome biogenesis > rRNA biosynthesis > post-transcriptional rRNA modification > pseudouridylation
Identifier: 17.1.1.2.2
Parent bin: Protein biosynthesis > ribosome biogenesis > rRNA biosynthesis > post-transcriptional rRNA modification
Child terms with annotated genes: Protein biosynthesis > ribosome biogenesis > rRNA biosynthesis > post-transcriptional rRNA modification > pseudouridylation > H/ACA small nucleolar ribonucleoprotein (snoRNP) rRNA pseudouridylation complex (5); Protein biosynthesis > ribosome biogenesis > rRNA biosynthesis > post-transcriptional rRNA modification > pseudouridylation > rRNA pseudouridine synthase (RsuA) (1)
